One subsystem of EMBL GEMs Marinospirillum celere DSM 18438, a genome-scale metabolic model of Marinospirillum celere DSM 18438: 113 reactions and 40 genes.
The model file names no subsystems; reactions are grouped by the subsystem or pathway that their identifiers have in BiGG, VMH, KEGG or MetaCyc, so a group may be only a fragment of its pathway.

reaction | equation | compartment | EC | gene rule | PMID
3-oxoacyl-[acyl-carrier-protein] reductase (n-C4:0) | Acetoacetyl-ACP + H+ + Nicotinamide adenine dinucleotide phosphate - reduced ⇌ (3R)-3-Hydroxyacyl-[acyl-carrier protein] + Nicotinamide adenine dinucleotide phosphate | cytosol | 1.1.1.100 | WP_091959715.1 or WP_091960610.1 or WP_091963371.1 or WP_091965083.1 | -
3-hydroxyacyl-[acyl-carrier-protein] dehydratase (n-C4:0) | (3R)-3-Hydroxyacyl-[acyl-carrier protein] → But-2-enoyl-[acyl-carrier protein] + H2O | cytosol | 4.2.1.58 | WP_091963351.1 or WP_091964112.1 | -
Enoyl-[acyl-carrier-protein] reductase (NADH) (n-C4:0) | But-2-enoyl-[acyl-carrier protein] + H+ + Nicotinamide adenine dinucleotide - reduced → Butyryl-ACP (n-C4:0ACP) + Nicotinamide adenine dinucleotide | cytosol | 2.3.1.- | - | -
3-oxoacyl-[acyl-carrier-protein] synthase (n-C6:0) | Butyryl-ACP (n-C4:0ACP) + H+ + Malonyl-[acyl-carrier protein] → 3-Oxohexanoyl-[acyl-carrier protein] + Acyl carrier protein + CO2 | cytosol | 2.3.1.86 | WP_091958190.1 or WP_091959709.1 or WP_091963348.1 | -
3-oxoacyl-[acyl-carrier-protein] reductase (n-C6:0) | 3-Oxohexanoyl-[acyl-carrier protein] + H+ + Nicotinamide adenine dinucleotide phosphate - reduced ⇌ (R)-3-Hydroxyhexanoyl-[acyl-carrier protein] + Nicotinamide adenine dinucleotide phosphate | cytosol | 2.3.1.86 | WP_091959715.1 or WP_091960610.1 or WP_091963371.1 or WP_091965083.1 | -
3-hydroxyacyl-[acyl-carrier-protein] dehydratase (n-C6:0) | (R)-3-Hydroxyhexanoyl-[acyl-carrier protein] → H2O + Trans-Hex-2-enoyl-[acyl-carrier protein] | cytosol | 4.2.1.59 | WP_091963351.1 or WP_091964112.1 | -
Enoyl-[acyl-carrier-protein] reductase (NADH) (n-C6:0) | H+ + Nicotinamide adenine dinucleotide - reduced + Trans-Hex-2-enoyl-[acyl-carrier protein] → Hexanoyl-ACP (n-C6:0ACP) + Nicotinamide adenine dinucleotide | cytosol | 2.3.1.- | - | -
3-oxoacyl-[acyl-carrier-protein] synthase (n-C8:0) | H+ + Hexanoyl-ACP (n-C6:0ACP) + Malonyl-[acyl-carrier protein] → 3-Oxooctanoyl-[acyl-carrier protein] + Acyl carrier protein + CO2 | cytosol | 2.3.1.86 | WP_091958190.1 or WP_091959709.1 or WP_091963348.1 | -
3-oxoacyl-[acyl-carrier-protein] reductase (n-C8:0) | 3-Oxooctanoyl-[acyl-carrier protein] + H+ + Nicotinamide adenine dinucleotide phosphate - reduced ⇌ (R)-3-Hydroxyoctanoyl-[acyl-carrier protein] + Nicotinamide adenine dinucleotide phosphate | cytosol | 2.3.1.86 | WP_091959715.1 or WP_091960610.1 or WP_091963371.1 or WP_091965083.1 | -
3-hydroxyacyl-[acyl-carrier-protein] dehydratase (n-C8:0) | (R)-3-Hydroxyoctanoyl-[acyl-carrier protein] → H2O + Trans-Oct-2-enoyl-[acyl-carrier protein] | cytosol | 4.2.1.59 | WP_091963351.1 or WP_091964112.1 | -
Enoyl-[acyl-carrier-protein] reductase (NADH) (n-C8:0) | H+ + Nicotinamide adenine dinucleotide - reduced + Trans-Oct-2-enoyl-[acyl-carrier protein] → Nicotinamide adenine dinucleotide + Octanoyl-ACP (n-C8:0ACP) | cytosol | 2.3.1.- | - | -
3-oxoacyl-[acyl-carrier-protein] synthase (n-C10:0) | H+ + Malonyl-[acyl-carrier protein] + Octanoyl-ACP (n-C8:0ACP) → 3-Oxodecanoyl-[acyl-carrier protein] + Acyl carrier protein + CO2 | cytosol | 2.3.1.86 | WP_091958190.1 or WP_091959709.1 or WP_091963348.1 | -
3-oxoacyl-[acyl-carrier-protein] reductase (n-C10:0) | 3-Oxodecanoyl-[acyl-carrier protein] + H+ + Nicotinamide adenine dinucleotide phosphate - reduced ⇌ (R)-3-Hydroxydecanoyl-[acyl-carrier protein] + Nicotinamide adenine dinucleotide phosphate | cytosol | 2.3.1.86 | WP_091959715.1 or WP_091960610.1 or WP_091963371.1 or WP_091965083.1 | -
3-hydroxyacyl-[acyl-carrier-protein] dehydratase (n-C10:0) | (R)-3-Hydroxydecanoyl-[acyl-carrier protein] → H2O + Trans-Dec-2-enoyl-[acyl-carrier protein] | cytosol | 4.2.1.59 | WP_091963351.1 or WP_091964112.1 | -
Enoyl-[acyl-carrier-protein] reductase (NADH) (n-C10:0) | H+ + Nicotinamide adenine dinucleotide - reduced + Trans-Dec-2-enoyl-[acyl-carrier protein] → Decanoyl-ACP (n-C10:0ACP) + Nicotinamide adenine dinucleotide | cytosol | 2.3.1.- | - | -
3-oxoacyl-[acyl-carrier-protein] synthase (n-C12:0) | Decanoyl-ACP (n-C10:0ACP) + H+ + Malonyl-[acyl-carrier protein] → 3-Oxododecanoyl-[acyl-carrier protein] + Acyl carrier protein + CO2 | cytosol | 2.3.1.86 | WP_091958190.1 or WP_091959709.1 or WP_091963348.1 | -
3-oxoacyl-[acyl-carrier-protein] reductase (n-C12:0) | 3-Oxododecanoyl-[acyl-carrier protein] + H+ + Nicotinamide adenine dinucleotide phosphate - reduced ⇌ (R)-3-Hydroxydodecanoyl-[acyl-carrier protein] + Nicotinamide adenine dinucleotide phosphate | cytosol | 2.3.1.86 | WP_091959715.1 or WP_091960610.1 or WP_091963371.1 or WP_091965083.1 | -
3-hydroxyacyl-[acyl-carrier-protein] dehydratase (n-C12:0) | (R)-3-Hydroxydodecanoyl-[acyl-carrier protein] → H2O + Trans-Dodec-2-enoyl-[acyl-carrier protein] | cytosol | 4.2.1.59 | WP_091963351.1 or WP_091964112.1 | -
Enoyl-[acyl-carrier-protein] reductase (NADH) (n-C12:0) | H+ + Nicotinamide adenine dinucleotide - reduced + Trans-Dodec-2-enoyl-[acyl-carrier protein] → Dodecanoyl-ACP (n-C12:0ACP) + Nicotinamide adenine dinucleotide | cytosol | 2.3.1.- | - | -
3-oxoacyl-[acyl-carrier-protein] synthase (n-C14:0) | Dodecanoyl-ACP (n-C12:0ACP) + H+ + Malonyl-[acyl-carrier protein] → 3-Oxotetradecanoyl-[acyl-carrier protein] + Acyl carrier protein + CO2 | cytosol | 2.3.1.86 | WP_091958190.1 or WP_091959709.1 or WP_091963348.1 | -
3-oxoacyl-[acyl-carrier-protein] reductase (n-C14:0) | 3-Oxotetradecanoyl-[acyl-carrier protein] + H+ + Nicotinamide adenine dinucleotide phosphate - reduced ⇌ (R)-3-Hydroxytetradecanoyl-[acyl-carrier protein] + Nicotinamide adenine dinucleotide phosphate | cytosol | 2.3.1.86 | WP_091959715.1 or WP_091960610.1 or WP_091963371.1 or WP_091965083.1 | -
3-hydroxyacyl-[acyl-carrier-protein] dehydratase (n-C14:0) | (R)-3-Hydroxytetradecanoyl-[acyl-carrier protein] → H2O + Trans-Tetradec-2-enoyl-[acyl-carrier protein] | cytosol | 4.2.1.59 | WP_091963351.1 or WP_091964112.1 | -
Enoyl-[acyl-carrier-protein] reductase (NADPH) (n-C14:0) | H+ + Nicotinamide adenine dinucleotide phosphate - reduced + Trans-Tetradec-2-enoyl-[acyl-carrier protein] → Myristoyl-ACP (n-C14:0ACP) + Nicotinamide adenine dinucleotide phosphate | cytosol | 2.3.1.86 | - | -
3-oxoacyl-[acyl-carrier-protein] synthase (n-C16:0) | H+ + Malonyl-[acyl-carrier protein] + Myristoyl-ACP (n-C14:0ACP) → 3-Oxohexadecanoyl-[acyl-carrier protein] + Acyl carrier protein + CO2 | cytosol | 2.3.1.86 | WP_091958190.1 or WP_091959709.1 or WP_091963348.1 | -
3-oxoacyl-[acyl-carrier-protein] reductase (n-C16:0) | 3-Oxohexadecanoyl-[acyl-carrier protein] + H+ + Nicotinamide adenine dinucleotide phosphate - reduced ⇌ R-3-hydroxypalmitoyl-[acyl-carrier protein] + Nicotinamide adenine dinucleotide phosphate | cytosol | 2.3.1.86 | WP_091959715.1 or WP_091960610.1 or WP_091963371.1 or WP_091965083.1 | -
3-hydroxyacyl-[acyl-carrier-protein] dehydratase (n-C16:0) | R-3-hydroxypalmitoyl-[acyl-carrier protein] → H2O + Trans-Hexadec-2-enoyl-[acyl-carrier protein] | cytosol | 4.2.1.59 | WP_091963351.1 or WP_091964112.1 | -
Enoyl-[acyl-carrier-protein] reductase (NADH) (n-C16:0) | H+ + Nicotinamide adenine dinucleotide - reduced + Trans-Hexadec-2-enoyl-[acyl-carrier protein] → Nicotinamide adenine dinucleotide + Palmitoyl-ACP (n-C16:0ACP) | cytosol | 1.3.1.9 | - | -
3-oxoacyl-[acyl-carrier-protein] synthase (n-C18:0) | H+ + Malonyl-[acyl-carrier protein] + Palmitoyl-ACP (n-C16:0ACP) → 3-Oxooctadecanoyl-[acyl-carrier protein] + Acyl carrier protein + CO2 | cytosol | 2.3.1.41 | WP_091958190.1 or WP_091959709.1 or WP_091963348.1 | -
3-oxoacyl-[acyl-carrier-protein] reductase (n-C18:0) | 3-Oxooctadecanoyl-[acyl-carrier protein] + H+ + Nicotinamide adenine dinucleotide phosphate - reduced ⇌ (R)-3-Hydroxyoctadecanoyl-[acyl-carrier protein] + Nicotinamide adenine dinucleotide phosphate | cytosol | 1.1.1.100 | WP_091959715.1 or WP_091960610.1 or WP_091963371.1 or WP_091965083.1 | -
3-hydroxyacyl-[acyl-carrier-protein] dehydratase (n-C18:0) | (R)-3-Hydroxyoctadecanoyl-[acyl-carrier protein] → H2O + Trans-octadec-2-enoyl-[acyl-carrier protein] | cytosol | 4.2.1.61 | WP_091963351.1 or WP_091964112.1 | -
Enoyl-[acyl-carrier-protein] reductase (NADPH) (n-C18:0) | H+ + Nicotinamide adenine dinucleotide phosphate - reduced + Trans-octadec-2-enoyl-[acyl-carrier protein] → Nicotinamide adenine dinucleotide phosphate + Octadecanoyl-ACP (n-C18:0ACP) | cytosol | 1.3.1.10 | - | -
Acyl-[acyl-carrier-protein] synthetase (n-C14:0) | Acyl carrier protein + ATP + Tetradecanoate (n-C14:0) → AMP + Myristoyl-ACP (n-C14:0ACP) + Diphosphate | cytosol | 6.2.1.20 | WP_091964957.1 | -
Fatty-acyl-ACP hydrolase | H2O + Myristoyl-ACP (n-C14:0ACP) → Acyl carrier protein + H+ + Tetradecanoate (n-C14:0) | cytosol | 3.1.2.14 | WP_091965254.1 | -
Acyl-[acyl-carrier-protein] synthetase  (n-C14:1) | Acyl carrier protein + ATP + Tetradecenoate (n-C14:1) → AMP + Diphosphate + Cis-tetradec-7-enoyl-[acyl-carrier protein] (n-C14:1) | cytosol | 6.2.1.20 | WP_091964957.1 | -
3-oxoacyl-[acyl-carrier-protein] synthase (n-C16:1) | H+ + Malonyl-[acyl-carrier protein] + Cis-tetradec-7-enoyl-[acyl-carrier protein] (n-C14:1) → 3-oxo-cis-palm-9-eoyl-[acyl-carrier protein] + Acyl carrier protein + CO2 | cytosol | 2.3.1.41 | WP_091958190.1 or WP_091963348.1 | -
3-oxoacyl-[acyl-carrier-protein] reductase (n-C16:1) | 3-oxo-cis-palm-9-eoyl-[acyl-carrier protein] + H+ + Nicotinamide adenine dinucleotide phosphate - reduced → (R)-3-hydroxy-cis-palm-9-eoyl-[acyl-carrier protein] + Nicotinamide adenine dinucleotide phosphate | cytosol | 1.1.1.100 | WP_091959715.1 or WP_091960610.1 or WP_091963371.1 or WP_091965083.1 | -
3-hydroxyacyl-[acyl-carrier-protein] dehydratase (n-C16:1) | (R)-3-hydroxy-cis-palm-9-eoyl-[acyl-carrier protein] → H2O + Trans-3-cis-9-palmitoleoyl-[acyl-carrier protein] | cytosol | 4.2.1.61 | WP_091963351.1 or WP_091964112.1 | -
Enoyl-[acyl-carrier-protein] reductase (NADPH) (n-C16:1) | H+ + Nicotinamide adenine dinucleotide phosphate - reduced + Trans-3-cis-9-palmitoleoyl-[acyl-carrier protein] → Cis-hexadec-9-enoyl-[acyl-carrier protein] (n-C16:1) + Nicotinamide adenine dinucleotide phosphate | cytosol | 1.3.1.10 | - | -
3-oxoacyl-[acyl-carrier-protein] synthase (n-C18:1) | H+ + Cis-hexadec-9-enoyl-[acyl-carrier protein] (n-C16:1) + Malonyl-[acyl-carrier protein] → 3-oxo-cis-vacc-11-enoyl-[acyl-carrier protein] + Acyl carrier protein + CO2 | cytosol | 2.3.1.179 | WP_091958190.1 or WP_091959709.1 or WP_091963348.1 | -
3-oxoacyl-[acyl-carrier-protein] reductase (n-C18:1) | 3-oxo-cis-vacc-11-enoyl-[acyl-carrier protein] + H+ + Nicotinamide adenine dinucleotide phosphate - reduced → (R)-3-hydroxy-cis-vacc-11-enoyl-[acyl-carrier protein] + Nicotinamide adenine dinucleotide phosphate | cytosol | 1.1.1.100 | WP_091959715.1 or WP_091960610.1 or WP_091963371.1 or WP_091965083.1 | -
3-hydroxyacyl-[acyl-carrier-protein] dehydratase (n-C18:1) | (R)-3-hydroxy-cis-vacc-11-enoyl-[acyl-carrier protein] → H2O + Trans-3-cis-11-vacceoyl-[acyl-carrier protein] | cytosol | 4.2.1.61 | WP_091963351.1 or WP_091964112.1 | -
Enoyl-[acyl-carrier-protein] reductase (NADH) (n-C18:1) | H+ + Nicotinamide adenine dinucleotide - reduced + Trans-3-cis-11-vacceoyl-[acyl-carrier protein] → Nicotinamide adenine dinucleotide + Cis-octadec-11-enoyl-[acyl-carrier protein] (n-C18:1) | cytosol | 1.3.1.9 | - | -
Acyl-[acyl-carrier-protein] synthetase  (n-C16:0) | Acyl carrier protein + ATP + Hexadecanoate (n-C16:0) → AMP + Palmitoyl-ACP (n-C16:0ACP) + Diphosphate | cytosol | 6.2.1.20 | WP_091964957.1 | -
Fatty-acyl-ACP hydrolase | H2O + Palmitoyl-ACP (n-C16:0ACP) → Acyl carrier protein + H+ + Hexadecanoate (n-C16:0) | cytosol | 3.1.2.14 | WP_091965254.1 | -
Acyl-[acyl-carrier-protein] synthetase  (n-C16:1) | Acyl carrier protein + ATP + Hexadecenoate (n-C16:1) → AMP + Cis-hexadec-9-enoyl-[acyl-carrier protein] (n-C16:1) + Diphosphate | cytosol | - | WP_091964957.1 | -
Fatty-acyl-ACP hydrolase | H2O + Cis-hexadec-9-enoyl-[acyl-carrier protein] (n-C16:1) → Acyl carrier protein + H+ + Hexadecenoate (n-C16:1) | cytosol | 3.1.2.14 | WP_091965254.1 | -
Acyl-[acyl-carrier-protein] synthetase  (n-C18:1) | Acyl carrier protein + ATP + Octadecenoate (n-C18:1) → AMP + Cis-octadec-11-enoyl-[acyl-carrier protein] (n-C18:1) + Diphosphate | cytosol | - | WP_091964957.1 | -
Acyl-[acyl-carrier-protein] synthetase  (n-C18:0) | Acyl carrier protein + ATP + Octadecanoate (n-C18:0) → AMP + Octadecanoyl-ACP (n-C18:0ACP) + Diphosphate | cytosol | 6.2.1.20 | WP_091964957.1 | -
Acyl-[acyl-carrier-protein] synthetase  (n-C12:0) | Acyl carrier protein + ATP + Dodecanoate (n-C12:0) → AMP + Dodecanoyl-ACP (n-C12:0ACP) + Diphosphate | cytosol | 6.2.1. | WP_091964957.1 | -
Fatty-acyl-ACP hydrolase | Dodecanoyl-ACP (n-C12:0ACP) + H2O → Acyl carrier protein + Dodecanoate (n-C12:0) + H+ | cytosol | 3.1.2.21 | WP_091965254.1 | -
Acyl-[acyl-carrier-protein] synthetase  (n-C10:0) | Acyl carrier protein + ATP + Decanoate (n-C10:0) → AMP + Decanoyl-ACP (n-C10:0ACP) + Diphosphate | cytosol | 6.2.1.20 | WP_091964957.1 | -
Fatty-acyl-ACP hydrolase | Decanoyl-ACP (n-C10:0ACP) + H2O → Acyl carrier protein + Decanoate (n-C10:0) + H+ | cytosol | 3.1.2.21 | WP_091965254.1 | -
Acyl-[acyl-carrier-protein] synthetase  (n-C8:0) | Acyl carrier protein + ATP + Octanoate (n-C8:0) → AMP + Octanoyl-ACP (n-C8:0ACP) + Diphosphate | cytosol | 6.2.1. | WP_091964957.1 | -
Fatty-acyl-ACP hydrolase | H2O + Octanoyl-ACP (n-C8:0ACP) → Acyl carrier protein + H+ + Octanoate (n-C8:0) | cytosol | 3.1.2.21 | WP_091965254.1 | -
Fatty-acyl-ACP hydrolase | H2O + Cis-tetradec-7-enoyl-[acyl-carrier protein] (n-C14:1) → Acyl carrier protein + H+ + Tetradecenoate (n-C14:1) | cytosol | 3.1.2.14 | WP_091965254.1 | -
Trans-2-decenoyl-ACP isomerase | Trans-Dec-2-enoyl-[acyl-carrier protein] ⇌ Cis-dec-3-enoyl-[acyl-carrier protein] (n-C10:1) | cytosol | - | WP_091963351.1 | -
3-oxoacyl-[acyl-carrier-protein] synthase (n-C12:1) | Cis-dec-3-enoyl-[acyl-carrier protein] (n-C10:1) + H+ + Malonyl-[acyl-carrier protein] → 3-oxo-cis-dodec-5-enoyl-[acyl-carrier protein] + Acyl carrier protein + CO2 | cytosol | 2.3.1.41 | WP_091958190.1 or WP_091963348.1 | -
3-oxoacyl-[acyl-carrier-protein] reductase (n-C12:1) | 3-oxo-cis-dodec-5-enoyl-[acyl-carrier protein] + H+ + Nicotinamide adenine dinucleotide phosphate - reduced → (R)-3-hydroxy-cis-dodec-5-enoyl-[acyl-carrier protein] + Nicotinamide adenine dinucleotide phosphate | cytosol | 1.1.1.100 | WP_091959715.1 or WP_091960610.1 or WP_091963371.1 or WP_091965083.1 | -
3-hydroxyacyl-[acyl-carrier-protein] dehydratase (n-C12:1) | (R)-3-hydroxy-cis-dodec-5-enoyl-[acyl-carrier protein] → H2O + Trans-3-cis-5-dodecenoyl-[acyl-carrier protein] | cytosol | 4.2.1.61 | WP_091963351.1 or WP_091964112.1 | -
Enoyl-[acyl-carrier-protein] reductase (NADH) (n-C12:1) | H+ + Nicotinamide adenine dinucleotide - reduced + Trans-3-cis-5-dodecenoyl-[acyl-carrier protein] → Cis-dodec-5-enoyl-[acyl-carrier protein] (n-C12:1) + Nicotinamide adenine dinucleotide | cytosol | 1.3.1.9 | - | -
3-oxoacyl-[acyl-carrier-protein] synthase (n-C14:1) | Cis-dodec-5-enoyl-[acyl-carrier protein] (n-C12:1) + H+ + Malonyl-[acyl-carrier protein] → 3-oxo-cis-myristol-7-eoyl-[acyl-carrier protein] + Acyl carrier protein + CO2 | cytosol | 2.3.1.41 | WP_091958190.1 or WP_091963348.1 | -
3-oxoacyl-[acyl-carrier-protein] reductase (n-C14:1) | 3-oxo-cis-myristol-7-eoyl-[acyl-carrier protein] + H+ + Nicotinamide adenine dinucleotide phosphate - reduced → (R)-3-hydroxy-cis-myristol-7-eoyl-[acyl-carrier protein] + Nicotinamide adenine dinucleotide phosphate | cytosol | 1.1.1.100 | WP_091959715.1 or WP_091960610.1 or WP_091963371.1 or WP_091965083.1 | -
3-hydroxyacyl-[acyl-carrier-protein] dehydratase (n-C14:1) | (R)-3-hydroxy-cis-myristol-7-eoyl-[acyl-carrier protein] → H2O + Trans-3-cis-7-myristoleoyl-[acyl-carrier protein] | cytosol | 4.2.1.61 | WP_091963351.1 or WP_091964112.1 | -
Enoyl-[acyl-carrier-protein] reductase (NADH) (n-C14:1) | H+ + Nicotinamide adenine dinucleotide - reduced + Trans-3-cis-7-myristoleoyl-[acyl-carrier protein] → Nicotinamide adenine dinucleotide + Cis-tetradec-7-enoyl-[acyl-carrier protein] (n-C14:1) | cytosol | 1.3.1.9 | - | -
D-alanine-D-alanine ligase (reversible) | 2 D-Alanine + ATP ⇌ ADP + D-Alanyl-D-alanine + H+ + Phosphate | cytosol | 6.3.2.4 | WP_091960898.1 | -
UDP-N-acetylmuramoyl-L-alanyl-D-glutamyl-meso-2,6-diaminopimeloyl-D-alanyl-D-alanine synthetase | D-Alanyl-D-alanine + ATP + UDP-N-acetylmuramoyl-L-alanyl-D-gamma-glutamyl-meso-2,6-diaminopimelate → ADP + H+ + Phosphate + UDP-N-acetylmuramoyl-L-alanyl-D-glutamyl-meso-2,6-diaminopimeloyl-D-alanyl-D-alanine | cytosol | 6.3.2.10 | WP_091960887.1 | -
Phospho-N-acetylmuramoyl-pentapeptide-transferase (meso-2,6-diaminopimelate) | Undecaprenyl phosphate + UDP-N-acetylmuramoyl-L-alanyl-D-glutamyl-meso-2,6-diaminopimeloyl-D-alanyl-D-alanine → Undecaprenyl-diphospho-N-acetylmuramoyl-L-alanyl-D-glutamyl-meso-2,6-diaminopimeloyl-D-alanyl-D-alanine + UMP | cytosol | 2.7.8.13 | WP_091960891.1 | -
UDP-N-acetylglucosamine-N-acetylmuramyl-(pentapeptide)pyrophosphoryl-undecaprenol N-acetylglucosamine transferase | UDP-N-acetyl-D-glucosamine + Undecaprenyl-diphospho-N-acetylmuramoyl-L-alanyl-D-glutamyl-meso-2,6-diaminopimeloyl-D-alanyl-D-alanine → H+ + Undecaprenyl-diphospho-N-acetylmuramoyl-(N-acetylglucosamine)-L-ala-D-glu-meso-2,6-diaminopimeloyl-D-ala-D-ala + UDP | cytosol | 2.4.1.227 | WP_091961348.1 | -
Fatty-acid-CoA ligase (decanoate transport via vectoral Co-A coupling) | ATP [cytosol] + Coenzyme A [cytosol] + Decanoate (n-C10:0) [periplasm] + H+ [periplasm] → AMP [cytosol] + Decanoyl-CoA (n-C10:0CoA) [cytosol] + H+ [cytosol] + Diphosphate [cytosol] | several | - | WP_091957841.1 or WP_091958177.1 or WP_091962219.1 or WP_091964608.1 | -
Fatty-acid-CoA ligase (dodecanoate transport via vectoral Co-A coupling) | ATP [cytosol] + Coenzyme A [cytosol] + Dodecanoate (n-C12:0) [periplasm] + H+ [periplasm] → AMP [cytosol] + Dodecanoyl-CoA (n-C12:0CoA) [cytosol] + H+ [cytosol] + Diphosphate [cytosol] | several | - | WP_091957841.1 or WP_091958177.1 or WP_091962219.1 or WP_091964608.1 | -
Fatty-acid-CoA ligase (tetradecanoate transport via vectoral Co-A coupling) | ATP [cytosol] + Coenzyme A [cytosol] + H+ [periplasm] + Tetradecanoate (n-C14:0) [periplasm] → AMP [cytosol] + H+ [cytosol] + Diphosphate [cytosol] + Tetradecanoyl-CoA (n-C14:0CoA) [cytosol] | several | - | WP_091957841.1 or WP_091958177.1 or WP_091962219.1 or WP_091964608.1 | -
Fatty-acid-CoA thioesterase (tetradecanoate) | H2O + Tetradecanoyl-CoA (n-C14:0CoA) → Coenzyme A + H+ + Tetradecanoate (n-C14:0) | cytosol | 3.1.2.2 | WP_091963917.1 | -
Fatty-acid-CoA ligase (tetradecenoate transport via vectoral Co-A coupling) | ATP [cytosol] + Coenzyme A [cytosol] + H+ [periplasm] + Tetradecenoate (n-C14:1) [periplasm] → AMP [cytosol] + H+ [cytosol] + Diphosphate [cytosol] + Tetradecenoyl-CoA (n-C14:1CoA) [cytosol] | several | - | WP_091962219.1 or WP_091964608.1 | -
Fatty-acid-CoA ligase (hexadecanoate transport via vectoral Co-A coupling) | ATP [cytosol] + Coenzyme A [cytosol] + H+ [periplasm] + Hexadecanoate (n-C16:0) [periplasm] → AMP [cytosol] + H+ [cytosol] + Palmitoyl-CoA (n-C16:0CoA) [cytosol] + Diphosphate [cytosol] | several | - | WP_091957841.1 or WP_091958177.1 or WP_091962219.1 or WP_091964608.1 | -
Fatty-acid-CoA thioesterase (hexadecanoate) | H2O + Palmitoyl-CoA (n-C16:0CoA) → Coenzyme A + H+ + Hexadecanoate (n-C16:0) | cytosol | 3.1.2.22 | WP_091963917.1 | -
Fatty-acid-CoA ligase (hexadecenoate transport via vectoral Co-A coupling) | ATP [cytosol] + Coenzyme A [cytosol] + H+ [periplasm] + Hexadecenoate (n-C16:1) [periplasm] → AMP [cytosol] + H+ [cytosol] + Hexadecenoyl-CoA (n-C16:1CoA) [cytosol] + Diphosphate [cytosol] | several | - | WP_091962219.1 or WP_091964608.1 | -
Fatty-acid-CoA thioesterase (hexadecenoate) | H2O + Hexadecenoyl-CoA (n-C16:1CoA) → Coenzyme A + H+ + Hexadecenoate (n-C16:1) | cytosol | - | WP_091963917.1 | -
Fatty-acid-CoA ligase (octadecanoate transport via vectoral Co-A coupling) | ATP [cytosol] + Coenzyme A [cytosol] + H+ [periplasm] + Octadecanoate (n-C18:0) [periplasm] → AMP [cytosol] + H+ [cytosol] + Diphosphate [cytosol] + Stearoyl-CoA (n-C18:0CoA) [cytosol] | several | - | WP_091962219.1 or WP_091964608.1 | -
Fatty-acid-CoA ligase (octadecenoate transport via vectoral Co-A coupling) | ATP [cytosol] + Coenzyme A [cytosol] + H+ [periplasm] + Octadecenoate (n-C18:1) [periplasm] → AMP [cytosol] + H+ [cytosol] + Octadecenoyl-CoA (n-C18:1CoA) [cytosol] + Diphosphate [cytosol] | several | - | WP_091962219.1 or WP_091964608.1 | -
Fatty-acid-CoA thioesterase (octadecenoate) | H2O + Octadecenoyl-CoA (n-C18:1CoA) → Coenzyme A + H+ + Octadecenoate (n-C18:1) | cytosol | - | - | -
Fatty-acid-CoA ligase (hexanoate transport via vectoral Co-A coupling) | ATP [cytosol] + Coenzyme A [cytosol] + H+ [periplasm] + Hexanoate (n-C6:0) [periplasm] → AMP [cytosol] + H+ [cytosol] + Hexanoyl-CoA (n-C6:0CoA) [cytosol] + Diphosphate [cytosol] | several | - | WP_091957841.1 or WP_091958177.1 or WP_091962219.1 or WP_091964608.1 | -
Fatty-acid-CoA thioesterase (hexanoate) | H2O + Hexanoyl-CoA (n-C6:0CoA) → Coenzyme A + H+ + Hexanoate (n-C6:0) | cytosol | - | - | -
Fatty-acid-CoA ligase (octanoate transport via vectoral Co-A coupling) | ATP [cytosol] + Coenzyme A [cytosol] + H+ [periplasm] + Octanoate (n-C8:0) [periplasm] → AMP [cytosol] + H+ [cytosol] + Octanoyl-CoA (n-C8:0CoA) [cytosol] + Diphosphate [cytosol] | several | - | WP_091957841.1 or WP_091958177.1 or WP_091962219.1 or WP_091964608.1 | -
Glucosamine-1-phosphate N-acetyltransferase | Acetyl-CoA + D-Glucosamine 1-phosphate → N-Acetyl-D-glucosamine 1-phosphate + Coenzyme A + H+ | cytosol | 2.3.1.157 | WP_091963454.1 | -
UDP-N-acetylglucosamine diphosphorylase | N-Acetyl-D-glucosamine 1-phosphate + H+ + UTP → Diphosphate + UDP-N-acetyl-D-glucosamine | cytosol | 2.7.7.23 | WP_091963454.1 | -
UDP-N-acetylglucosamine 1-carboxyvinyltransferase | Phosphoenolpyruvate + UDP-N-acetyl-D-glucosamine → Phosphate + UDP-N-acetyl-3-O-(1-carboxyvinyl)-D-glucosamine | cytosol | 2.5.1.7 | WP_091960824.1 | -
UDP-N-acetylenolpyruvoylglucosamine reductase | H+ + Nicotinamide adenine dinucleotide phosphate - reduced + UDP-N-acetyl-3-O-(1-carboxyvinyl)-D-glucosamine → Nicotinamide adenine dinucleotide phosphate + UDP-N-acetylmuramate | cytosol | 1.3.1.98 | WP_091961260.1 | -
UDP-N-acetylmuramoyl-L-alanine synthetase | L-Alanine + ATP + UDP-N-acetylmuramate → ADP + H+ + Phosphate + UDP-N-acetylmuramoyl-L-alanine | cytosol | 6.3.2.8 | WP_091960896.1 | -
UDP-N-acetylmuramoyl-L-alanyl-D-glutamate synthetase | ATP + D-Glutamate + UDP-N-acetylmuramoyl-L-alanine → ADP + H+ + Phosphate + UDP-N-acetylmuramoyl-L-alanyl-D-glutamate | cytosol | 6.3.2.9 | WP_091960893.1 | -
UDP-N-acetylmuramoyl-L-alanyl-D-glutamyl-meso-2,6-diaminopimelate synthetase | Meso-2,6-Diaminoheptanedioate + ATP + UDP-N-acetylmuramoyl-L-alanyl-D-glutamate → ADP + H+ + Phosphate + UDP-N-acetylmuramoyl-L-alanyl-D-gamma-glutamyl-meso-2,6-diaminopimelate | cytosol | 6.3.2.13 | WP_091960884.1 | -
Alpha-D-glucose cytidylyltransferase | CTP + D-Glucose 1-phosphate + H+ ⇌ Diphosphate + CDP-glucose | cytosol | 2.7.7.33 | - | -
CDP glucose 4 6 dehydratase | CDP-glucose → H2O + CDP-4-dehydro-6-deoxy-D-glucose | cytosol | 4.2.1.45 | - | -
CDP 4 dehydro 6 deoxyglucose reductase | H+ + Nicotinamide adenine dinucleotide - reduced + CDP-4-dehydro-6-deoxy-D-glucose → H2O + Nicotinamide adenine dinucleotide + CDP-4-dehydro-3-6-dideoxy-D-glucose | cytosol | - | - | -
CDP abequose synthase | H+ + Nicotinamide adenine dinucleotide - reduced + CDP-4-dehydro-3-6-dideoxy-D-glucose → Nicotinamide adenine dinucleotide + CDP-abequose | cytosol | - | - | -
Abequosyl transferase | CDP-abequose + Undecaprenyl diphosphate galactose-rhamnose-mannose → CDP + H+ + Undecaprenyl diphosphate galactose-rhamnose-mannose-abequose | cytosol | - | - | -
O-antigen Acetyl-Transferase | Acetyl-CoA + Undecaprenyl diphosphate galactose-rhamnose-mannose-abequose → Coenzyme A + Undecaprenyl diphosphate galactose-rhamnose-mannose-abequose-acetyl | cytosol | - | - | -
Glucose-1-phosphate thymidylyltransferase | DTTP + D-Glucose 1-phosphate + H+ → DTDPglucose + Diphosphate | cytosol | 2.7.7.24 | WP_091961683.1 | -
DTDPglucose 4,6-dehydratase | DTDPglucose → DTDP-4-dehydro-6-deoxy-D-glucose + H2O | cytosol | 4.2.1.46 | WP_091961659.1 | -
DTDP-4-dehydrorhamnose 3,5-epimerase | DTDP-4-dehydro-6-deoxy-D-glucose → DTDP-4-dehydro-6-deoxy-L-mannose | cytosol | 5.1.3.13 | - | -
DTDP-4-dehydrorhamnose reductase | DTDP-4-dehydro-6-deoxy-L-mannose + H+ + Nicotinamide adenine dinucleotide phosphate - reduced → DTDP-L-rhamnose + Nicotinamide adenine dinucleotide phosphate | cytosol | 1.1.1.133 | - | -
Rhamnosyl transferase | DTDP-L-rhamnose + Undecaprenyl diphosphate galactose → DTDP + H+ + Undecaprenyl diphosphate galactose-rhamnose | cytosol | - | - | -
Mannosyl transferase | GDP-D-mannose + Undecaprenyl diphosphate galactose-rhamnose → GDP + H+ + Undecaprenyl diphosphate galactose-rhamnose-mannose | cytosol | - | - | -
UTP-glucose-1-phosphate uridylyltransferase (irreversible) | D-Glucose 1-phosphate + H+ + UTP → Diphosphate + UDPglucose | cytosol | 2.7.7.9 | WP_091958537.1 | -
UDPglucose 6-dehydrogenase | H2O + 2 Nicotinamide adenine dinucleotide + UDPglucose → 3 H+ + 2 Nicotinamide adenine dinucleotide - reduced + UDP-D-glucuronate | cytosol | 1.1.1.22 | WP_091958464.1 or WP_091958534.1 | -
Glutamine-fructose-6-phosphate transaminase | D-Fructose 6-phosphate + L-Glutamine → D-Glucosamine 6-phosphate + L-Glutamate | cytosol | 2.6.1.16 | WP_091963451.1 | -
Phosphoglucosamine mutase | D-Glucosamine 1-phosphate ⇌ D-Glucosamine 6-phosphate | cytosol | 5.4.2.10 | WP_091958523.1 or WP_091963779.1 | -
Glutamate racemase | D-Glutamate ⇌ L-Glutamate | cytosol | 5.1.1.3 | WP_091962720.1 | -
Mannose-1-phosphate guanylyltransferase (GDP) | GDP + H+ + D-Mannose 1-phosphate → GDP-D-mannose + Phosphate | cytosol | 2.7.7.22 | WP_091961769.1 | -
Myo-inositol 1-phosphatase | H2O + 1D-myo-Inositol 1-phosphate → Myo-Inositol + Phosphate | cytosol | 3.1.3.25 | WP_091959920.1 | -
Phospholipase A (phosphatidylglycerol) | H2O + 0.02 Phosphatidylglycerol (Ecoli) → H+ + 0.36 Hexadecanoate (n-C16:0) + 0.07 Hexadecenoate (n-C16:1) + 0.5 Octadecenoate (n-C18:1) + 0.02 Tetradecanoate (n-C14:0) + 0.05 Tetradecenoate (n-C14:1) + 0.02 Acyl-glycerophosphoglycerol (E.coli) | cytosol | - | WP_091957694.1 | -
Lysophospholipase L (acyl-glycerophosphoglycerol) | H2O + 0.02 Acyl-glycerophosphoglycerol (E.coli) → Glycerophosphoglycerol + H+ + 0.36 Hexadecanoate (n-C16:0) + 0.07 Hexadecenoate (n-C16:1) + 0.5 Octadecenoate (n-C18:1) + 0.02 Tetradecanoate (n-C14:0) + 0.05 Tetradecenoate (n-C14:1) | cytosol | - | - | -
Undecaprenyl-diphosphatase | H2O + Undecaprenyl diphosphate → H+ + Phosphate + Undecaprenyl phosphate | cytosol | - | WP_091957600.1 or WP_091960744.1 | -
Undecaprenol-phosphate galactosephosphotransferase | 2 H+ + Undecaprenyl phosphate + UDPgalactose → UMP + Undecaprenyl diphosphate galactose | cytosol | - | - | -

Subsystem: Cell Envelope Biosynthesis